Methane metabolism - Natronomonas salina
KEGG pathway nsal00680
Organism: Natronomonas salina (Prokaryotes > Archaea > Methanobacteriota > Natronomonas)
Genes are placed on KEGG's reference pathway by orthology. The organism may not use every step.
Class: Metabolism > Energy metabolism

Methane is metabolized principally by methanotrophs and methanogens in the global carbon cycle. Methanotrophs consume methane as the only source of carbon, while methanogens produce methane as a metabolic byproduct. Methylotrophs, which are microorganisms that can obtain energy for growth by oxidizing one-carbon compounds, such as methanol and methane, are situated between methanotrophs and methanogens. Methanogens can obtain energy for growth by converting a limited number of substrates to methane under anaerobic conditions. Three types of methanogenic pathways are known: CO2 to methane, methanol to methane, and acetate to methane. Methanogens use 2-mercaptoethanesulfonate (CoM; coenzyme M) as the terminal methyl carrier in methanogenesis and have four enzymes for CoM biosynthesis. Coenzyme B-Coenzyme M heterodisulfide reductase (Hdr), requiring for the final reaction steps of methanogenic pathway, is divided into two types: cytoplasmic HdrABC in most methanogens and membrane-bound HdrED in Methanosarcina species. In methanotrophs and methyltrophs methane is oxidized to form formaldehyde, which is at the diverging point for further oxidation to CO2 for energy source and assimilation for biosynthesis. There are three pathways that convert formaldehyde to C2 or C3 compounds: serine pathway, ribulose monophosphate pathway, and xylulose monophosphate pathway. The first two pathways are found in prokaryotes and the third is found in yeast. As a special case of methylotrophs, various amines can be used as carbon sources in trimethylamine metabolism.

## F420 biosynthesis, archaea (module M00378, complete in this genome)
1) 5-Amino-6-(1-D-ribitylamino)uracil => 5-Amino-5-(4-hydroxybenzyl)-6-(D-ribitylimino)-5,6-dihydrouracil. 5-Amino-6-(1-D-ribitylamino)uracil + L-Tyrosine + S-Adenosyl-L-methionine <=> 5-Amino-5-(4-hydroxybenzyl)-6-(D-ribitylimino)-5,6-dihydrouracil + Iminoglycine + L-Methionine + 5'-Deoxyadenosine (R12161, EC 2.5.1.147). Catalysed by 5-amino-6-(D-ribitylamino)uracil---L-tyrosine 4-hydroxyphenyl transferase: cofH (HWV07_16080).
2) 5-Amino-5-(4-hydroxybenzyl)-6-(D-ribitylimino)-5,6-dihydrouracil => 7,8-Didemethyl-8-hydroxy-5-deazariboflavin. 5-Amino-5-(4-hydroxybenzyl)-6-(D-ribitylimino)-5,6-dihydrouracil + S-Adenosyl-L-methionine <=> 7,8-Didemethyl-8-hydroxy-5-deazariboflavin + Ammonia + L-Methionine + 5'-Deoxyadenosine (R12162, EC 4.3.1.32). Catalysed by 7,8-didemethyl-8-hydroxy-5-deazariboflavin synthase: cofG (HWV07_16070).
3) New starting compound: (2S)-2-Phospholactate => (2S)-Lactyl-2-diphospho-5'-guanosine. (2S)-2-Phospholactate + GTP <=> (2S)-Lactyl-2-diphospho-5'-guanosine + Diphosphate (R09397, EC 2.7.7.68). Catalysed by 2-phospho-L-lactate/phosphoenolpyruvate guanylyltransferase: cofC (HWV07_16065).
4) (2S)-Lactyl-2-diphospho-5'-guanosine + 7,8-Didemethyl-8-hydroxy-5-deazariboflavin => Coenzyme F420-0. 7,8-Didemethyl-8-hydroxy-5-deazariboflavin + (2S)-Lactyl-2-diphospho-5'-guanosine <=> Coenzyme F420-0 + GMP (R09398, EC 2.7.8.28). Catalysed by LPPG:FO 2-phospho-L-lactate transferase: HWV07_19045.
5) Coenzyme F420-0 => Coenzyme F420-1. Coenzyme F420-0 + GTP + L-Glutamate <=> Coenzyme F420-1 + GDP + Orthophosphate (R09399, EC 6.3.2.31). Catalysed by coenzyme F420-0:L-glutamate ligase / coenzyme F420-1:gamma-L-glutamate ligase: HWV07_10105.
6) Coenzyme F420-1 => Coenzyme F420. Coenzyme F420-1 + GTP + L-Glutamate <=> Coenzyme F420 + GDP + Orthophosphate (R09400, EC 6.3.2.34). Catalysed by coenzyme F420-0:L-glutamate ligase / coenzyme F420-1:gamma-L-glutamate ligase: HWV07_10105.

## Formaldehyde assimilation, serine pathway (module M00346, partly present)
1) Glycine => L-Serine. 5,10-Methylenetetrahydrofolate + Glycine + H2O <=> Tetrahydrofolate + L-Serine (R00945, EC 2.1.2.1). Catalysed by glycine hydroxymethyltransferase: HWV07_19310.
2) L-Serine => Hydroxypyruvate. L-Serine + Glyoxylate <=> Hydroxypyruvate + Glycine (R00588, EC 2.6.1.45). Catalysed by alanine-glyoxylate transaminase / serine-glyoxylate transaminase / serine-pyruvate transaminase: HWV07_19370.
3) Hydroxypyruvate => D-Glycerate. Reaction R01388. No gene is listed for this step.
4) D-Glycerate => 2-Phospho-D-glycerate. D-Glycerate + ATP <=> 2-Phospho-D-glycerate + ADP (R08572, EC 2.7.1.165). Catalysed by glycerate 2-kinase: HWV07_06225.
5) 2-Phospho-D-glycerate <=> Phosphoenolpyruvate. 2-Phospho-D-glycerate <=> Phosphoenolpyruvate + H2O (R00658, EC 4.2.1.11). Catalysed by enolase 1/2/3: eno (HWV07_02335).
6) Phosphoenolpyruvate => Oxaloacetate. Reaction R00345. No gene is listed for this step.
7) Oxaloacetate => (S)-Malate. (S)-Malate + NAD+ <=> Oxaloacetate + NADH + H+ (R00342, EC 1.1.1.37). Catalysed by malate dehydrogenase: HWV07_12380.
8) (S)-Malate => L-Malyl-CoA. Reaction R01256. No gene is listed for this step.
9) L-Malyl-CoA => Glyoxylate. Reaction R00473. No gene is listed for this step.
10) Glyoxylate => Glycine. Reaction R00588 (HWV07_19370), as in step 2 of module M00346.

## Serine biosynthesis, glycerate-3P => serine (module M00020, partly present)
1) 3-Phospho-D-glycerate => 3-Phosphonooxypyruvate. 3-Phospho-D-glycerate + NAD+ <=> 3-Phosphonooxypyruvate + NADH + H+ (R01513, EC 1.1.1.95). Catalysed by D-3-phosphoglycerate dehydrogenase / 2-oxoglutarate reductase: HWV07_12635.
2) 3-Phosphonooxypyruvate => O-Phospho-L-serine. Reaction R04173. No gene is listed for this step.
3) O-Phospho-L-serine => L-Serine. O-Phospho-L-serine + H2O <=> L-Serine + Orthophosphate (R00582, EC 3.1.3.3). Catalysed by phosphoserine phosphatase: HWV07_09290, serB (HWV07_12400).

## Further reactions
5-Formyl-5,6,7,8-tetrahydromethanopterin <=> 5,10-Methenyltetrahydromethanopterin. 5,10-Methenyltetrahydromethanopterin + H2O <=> 5-Formyl-5,6,7,8-tetrahydromethanopterin + H+ (R03464, EC 3.5.4.27). Catalysed by methenyltetrahydromethanopterin cyclohydrolase: HWV07_18180.
5,10-Methylenetetrahydromethanopterin => 5-Methyl-5,6,7,8-tetrahydromethanopterin. 5,10-Methylenetetrahydromethanopterin + Reduced coenzyme F420 <=> 5-Methyl-5,6,7,8-tetrahydromethanopterin + Coenzyme F420 (R04464, EC 1.5.98.2). Catalysed by 5,10-methylenetetrahydromethanopterin reductase: HWV07_10100.
Acetate <=> Acetyl-CoA. ATP + Acetate + CoA <=> AMP + Diphosphate + Acetyl-CoA (R00235, EC 6.2.1.1). Catalysed by acetyl-CoA synthetase: HWV07_06710, acs (HWV07_14175), acs (HWV07_14185), HWV07_15335.
L-Tyrosine => Tyramine. L-Tyrosine <=> Tyramine + CO2 (R00736, EC 4.1.1.25). Catalysed by tyrosine decarboxylase / aspartate 1-decarboxylase: mfnA (HWV07_06010).
(2R)-O-Phospho-3-sulfolactate => (2R)-3-Sulfolactate. (2R)-O-Phospho-3-sulfolactate + H2O <=> (2R)-3-Sulfolactate + Orthophosphate (R05789, EC 3.1.3.71). Catalysed by 2-phosphosulfolactate phosphatase: HWV07_00400.
(2R)-3-Sulfolactate => 3-Sulfopyruvate. (2R)-3-Sulfolactate + NAD+ <=> 3-Sulfopyruvate + NADH + H+ (R07136, EC 1.1.1.37). Catalysed by malate dehydrogenase: HWV07_12380.
Glycerone phosphate <=> D-Fructose 1,6-bisphosphate. D-Fructose 1,6-bisphosphate <=> Glycerone phosphate + D-Glyceraldehyde 3-phosphate (R01068, EC 4.1.2.13). Catalysed by fructose-bisphosphate aldolase, class I: HWV07_04470; fructose-bisphosphate aldolase / 2-amino-3,7-dideoxy-D-threo-hept-6-ulosonate synthase: HWV07_13660.
D-Fructose 1,6-bisphosphate => D-Fructose 6-phosphate. D-Fructose 1,6-bisphosphate + H2O <=> D-Fructose 6-phosphate + Orthophosphate (R00762, EC 3.1.3.11). Catalysed by fructose-1,6-bisphosphatase I: HWV07_04475.
L-Serine => 5,10-Methylenetetrahydromethanopterin. L-Serine + 5,6,7,8-Tetrahydromethanopterin <=> 5,10-Methylenetetrahydromethanopterin + Glycine + H2O (R09099, EC 2.1.2.1). Catalysed by glycine hydroxymethyltransferase: HWV07_19310.
2-Phospho-D-glycerate <=> 3-Phospho-D-glycerate (R01518, EC 5.4.2.11, 5.4.2.12). Catalysed by 2,3-bisphosphoglycerate-independent phosphoglycerate mutase: HWV07_16085; 2,3-bisphosphoglycerate-dependent phosphoglycerate mutase: HWV07_13025.
Phosphoenolpyruvate => Enolpyruvoyl-2-diphospho-5'-guanosine. Phosphoenolpyruvate + GTP <=> Enolpyruvoyl-2-diphospho-5'-guanosine + Diphosphate (R12646, EC 2.7.7.105). Catalysed by 2-phospho-L-lactate/phosphoenolpyruvate guanylyltransferase: cofC.
Enolpyruvoyl-2-diphospho-5'-guanosine + 7,8-Didemethyl-8-hydroxy-5-deazariboflavin => Dehydro coenzyme F420-0. Enolpyruvoyl-2-diphospho-5'-guanosine + 7,8-Didemethyl-8-hydroxy-5-deazariboflavin <=> GMP + Dehydro coenzyme F420-0 (R12648, EC 2.7.8.28). Catalysed by LPPG:FO 2-phospho-L-lactate transferase: HWV07_19045.
Formate => CO2. Formate + NAD+ <=> H+ + CO2 + NADH (R00519, EC 1.17.1.9). Catalysed by formate dehydrogenase major subunit: HWV07_10520, HWV07_08435; formate dehydrogenase iron-sulfur subunit: HWV07_02535, HWV07_10515.
Acetyl-CoA => Pyruvate. 2 Reduced ferredoxin + Acetyl-CoA + CO2 + 2 H+ <=> 2 Oxidized ferredoxin + Pyruvate + CoA (R01196, EC 1.2.7.1). Catalysed by pyruvate ferredoxin oxidoreductase alpha subunit: HWV07_04035; pyruvate ferredoxin oxidoreductase beta subunit: HWV07_04040.
Pyruvate => Phosphoenolpyruvate. ATP + Pyruvate + H2O <=> AMP + Phosphoenolpyruvate + Orthophosphate (R00199, EC 2.7.9.2). Catalysed by pyruvate, water dikinase: ppsA (HWV07_06020).
Coenzyme F420 => Reduced coenzyme F420. Coenzyme F420 + Hydrogen <=> Reduced coenzyme F420 (R03025, EC 1.12.98.1). Catalysed by coenzyme F420 hydrogenase subunit beta: HWV07_06345.

## Compounds on the reference map, across all species
CO2; Pyruvate; Acetyl-CoA; Acetate; Oxaloacetate; Glycine; Glyoxylate; Formate; L-Serine; Formaldehyde; Phosphoenolpyruvate; L-Tyrosine; D-Fructose 6-phosphate; Tetrahydrofolate; Glycerone phosphate; D-Glyceraldehyde 3-phosphate; Methanol; 5,10-Methylenetetrahydrofolate; (S)-Malate; Hydroxypyruvate; Glycerone; 3-Phospho-D-glycerate; D-Ribulose 5-phosphate; Methylamine; Acetyl phosphate; D-Xylulose 5-phosphate; CO; D-Glycerate; 2-Oxoadipate; D-Fructose 1,6-bisphosphate; Tyramine; Dimethylamine; Trimethylamine; Sulfoacetaldehyde; 2-Phospho-D-glycerate; Methanofuran; Coenzyme F420; Formylmethanofuran; O-Phospho-L-serine; S-Formylglutathione; N-Methyl-L-glutamate; Reduced coenzyme F420; Trimethylamine N-oxide; 5,6,7,8-Tetrahydromethanopterin; 5-Formyl-5,6,7,8-tetrahydromethanopterin; Methane; 3-Phosphonooxypyruvate; Coenzyme M; 2-(Methylthio)ethanesulfonate; 5,10-Methenyltetrahydromethanopterin; L-Malyl-CoA; 5,10-Methylenetetrahydromethanopterin; 5-Methyl-5,6,7,8-tetrahydromethanopterin; Coenzyme B; 5-Amino-6-(1-D-ribitylamino)uracil; Coenzyme M 7-mercaptoheptanoylthreonine-phosphate heterodisulfide; 3-Sulfopyruvate; D-arabino-Hex-3-ulose 6-phosphate; (2R)-O-Phospho-3-sulfolactate; (2R)-3-Sulfolactate; S-(Hydroxymethyl)glutathione; (R)-(Homo)2-citrate; 2-Oxopimelate; 2-Oxosuberate; 7-Oxoheptanoic acid; 7-Mercaptoheptanoic acid; 7-Mercaptoheptanoylthreonine; (-)-threo-Iso(homo)2-citrate; (R)-(Homo)3-citrate; (-)-threo-Iso(homo)3-citrate; 5-Methyl-H4SPT; Tetrahydrosarcinapterin; Coenzyme F420-3; Coenzyme F420-1; Coenzyme F420-0; 7,8-Didemethyl-8-hydroxy-5-deazariboflavin; (2S)-Lactyl-2-diphospho-5'-guanosine; (2S)-2-Phospholactate; cis-(Homo)2-aconitate; cis-(Homo)3-aconitate; gamma-Glutamyltyramine; (5-Formylfuran-3-yl)methyl phosphate; [5-(Aminomethyl)furan-3-yl]methyl phosphate; [5-(Aminomethyl)furan-3-yl]methyl diphosphate; (4-{4-[2-(gamma-L-Glutamylamino)ethyl]phenoxymethyl}furan-2-yl)methanamine; 5-Amino-5-(4-hydroxybenzyl)-6-(D-ribitylimino)-5,6-dihydrouracil; Dehydro coenzyme F420-0; Enolpyruvoyl-2-diphospho-5'-guanosine

## Modules complete in this genome
F420 biosynthesis, archaea (M00378)

## Related pathways
Glycolysis / Gluconeogenesis; Pentose phosphate pathway; Glycine, serine and threonine metabolism; Lysine biosynthesis; Glyoxylate and dicarboxylate metabolism; Other carbon fixation pathways; Riboflavin metabolism; Folate biosynthesis; Nitrogen metabolism; Sulfur metabolism
